Vesicle trafficking > endocytic trafficking
Davidia involucrata, MapMan bin assignment (PLAZA 5.0)

Identifier: 22.4
Parent bin: Vesicle trafficking
Child terms with annotated genes: Vesicle trafficking > endocytic trafficking > ESCRT-mediated sorting (60); Vesicle trafficking > endocytic trafficking > Retromer-mediated protein recycling (19); Vesicle trafficking > endocytic trafficking > ubiquitylated cargo adaptation (16); Vesicle trafficking > endocytic trafficking > endocytic recycling (2); Vesicle trafficking > endocytic trafficking > clathrin-independent machinery (4)

Vesicle trafficking > endocytic trafficking > ESCRT-mediated sorting (60):
- Dinv01363
- Dinv02038
- Dinv03118
- Dinv04327
- Dinv04483
- Dinv06776
- Dinv06918
- Dinv08317
- Dinv08416
- Dinv08536
- Dinv08584
- Dinv09590
- Dinv12911
- Dinv12984
- Dinv13073
- Dinv21079
- Dinv21109
- Dinv22229
- Dinv22273
- Dinv22379
- Dinv23413
- Dinv23467
- Dinv23676
- Dinv24594
- Dinv25580
- Dinv27953
- Dinv29017
- Dinv29366
- Dinv29463
- Dinv30406
- Dinv30504
- Dinv31525
- Dinv31809
- Dinv31872
- Dinv31988
- Dinv33937
- Dinv34643
- Dinv34732
- Dinv34835
- Dinv35835
- Dinv36623
- Dinv36725
- Dinv36739
- Dinv37357
- Dinv37938
- Dinv38041
- Dinv39483
- Dinv39540
- Dinv39811
- Dinv40121
- Dinv40502
- Dinv40739
- Dinv40796
- Dinv41597
- Dinv42010
- Dinv42282
- Dinv42289
- Dinv42370
- Dinv42568
- Dinv44715

Vesicle trafficking > endocytic trafficking > Retromer-mediated protein recycling (19):
- Dinv06526
- Dinv08205
- Dinv09671
- Dinv10577
- Dinv12257
- Dinv19933
- Dinv21174
- Dinv21791
- Dinv28697
- Dinv28710
- Dinv29240
- Dinv31714
- Dinv31868
- Dinv31869
- Dinv33654
- Dinv34894
- Dinv35364
- Dinv38684
- Dinv40119

Vesicle trafficking > endocytic trafficking > ubiquitylated cargo adaptation (16):
Dinv41152, Dinv22402, Dinv15694, Dinv02078, Dinv25772, Dinv16806, Dinv28120, Dinv14239, Dinv44315, Dinv30264, Dinv15288, Dinv17255, Dinv35440, Dinv29155, Dinv16173, Dinv04890

Vesicle trafficking > endocytic trafficking > endocytic recycling (2):
Dinv40792 Dinv13954

Vesicle trafficking > endocytic trafficking > clathrin-independent machinery (4):
- Dinv12790
- Dinv18176
- Dinv18179
- Dinv23315
